Organism: Spizellomyces punctatus DAOM BR117. Proteins placed by automatic annotation (unreviewed entries).

Member: trimethyllysine dioxygenase (EC 1.14.11.8). Genes: SPPG_03215 (A0A0L0HKI3)
  N(6),N(6),N(6)-trimethyl-L-lysine + 2-oxoglutarate + O2 = (3S)-3-hydroxy-N(6),N(6),N(6)-trimethyl-L-lysine + succinate + CO2 [RHEA:14181]
Other members. Genes: SPPG_03067 (A0A0L0HJP4)

Pathway: carnitine biosynthesis (amine and polyamine biosynthesis) in Spizellomyces punctatus DAOM BR117.
